# Alanine, aspartate and glutamate metabolism - Pseudolysobacter antarcticus
KEGG pathway xbc00250
Organism: Pseudolysobacter antarcticus (Prokaryotes > Bacteria > other Gammaproteobacteria > Pseudolysobacter)
Projected from a reference pathway through KEGG orthologs, so not all of it need apply to this organism.
Only part of this genome's gene assignments is listed here.
Class: Metabolism > Amino acid metabolism

Reactions
* 4-Aminobutanoate <=> Succinate semialdehyde. 4-Aminobutanoate + 2-Oxoglutarate <=> Succinate semialdehyde + L-Glutamate (R01648, EC 2.6.1.19). Catalysed by 4-aminobutyrate aminotransferase / (S)-3-amino-2-methylpropionate transaminase / 5-aminovalerate transaminase: ELE36_05640.
* L-Glutamate <=> Ammonia + 2-Oxoglutarate. L-Glutamate + NAD+ + H2O <=> 2-Oxoglutarate + Ammonia + NADH + H+ (R00243, EC 1.4.1.2). Catalysed by glutamate dehydrogenase: ELE36_13650.
* L-Glutamate <=> Ammonia + 2-Oxoglutarate. L-Glutamate + NADP+ + H2O <=> 2-Oxoglutarate + Ammonia + NADPH + H+ (R00248, EC 1.4.1.13). Catalysed by glutamate synthase (NADPH) large chain: gltB (ELE36_00700); glutamate synthase (NADPH) small chain: ELE36_00705.
* L-Glutamine + 2-Oxoglutarate => L-Glutamate. 2 L-Glutamate + NADP+ <=> L-Glutamine + 2-Oxoglutarate + NADPH + H+ (R00114, EC 1.4.1.13). Catalysed by glutamate synthase (NADPH) large chain: gltB; glutamate synthase (NADPH) small chain: ELE36_00705.
* L-Glutamate => L-Glutamine. ATP + L-Glutamate + Ammonia <=> ADP + Orthophosphate + L-Glutamine (R00253, EC 6.3.1.2). Catalysed by glutamine synthetase: glnA (ELE36_01110), glnA (ELE36_01130).
* L-Glutamine => Ammonia + L-Glutamate. L-Glutamine + H2O <=> L-Glutamate + Ammonia (R00256, EC 6.3.5.5). Catalysed by carbamoyl-phosphate synthase large subunit: carB (ELE36_09110); carbamoyl-phosphate synthase small subunit: carA (ELE36_09100).
* L-Glutamine => Carbamoyl phosphate. 2 ATP + L-Glutamine + HCO3- + H2O <=> 2 ADP + Orthophosphate + L-Glutamate + Carbamoyl phosphate (R00575, EC 6.3.5.5). Catalysed by carbamoyl-phosphate synthase large subunit: carB; carbamoyl-phosphate synthase small subunit: carA.
* 2-Oxoglutaramate => 2-Oxoglutarate. 2-Oxoglutaramate + H2O <=> 2-Oxoglutarate + Ammonia (R00269, EC 3.5.1.3). Catalysed by omega-amidase: ELE36_08065.
* L-Glutamine => D-Glucosamine 6-phosphate. L-Glutamine + D-Fructose 6-phosphate <=> L-Glutamate + D-Glucosamine 6-phosphate (R00768, EC 2.6.1.16). Catalysed by glutamine---fructose-6-phosphate transaminase (isomerizing): glmS (ELE36_02035), ELE36_04865.
* L-Glutamine => 5-Phosphoribosylamine. 5-Phosphoribosylamine + Diphosphate + L-Glutamate <=> L-Glutamine + 5-Phospho-alpha-D-ribose 1-diphosphate + H2O (R01072, EC 2.4.2.14). Catalysed by amidophosphoribosyltransferase: ELE36_13985.
* (S)-1-Pyrroline-5-carboxylate <=> L-Glutamate. (S)-1-Pyrroline-5-carboxylate + NAD+ + 2 H2O <=> L-Glutamate + NADH + H+ (R00707, EC 1.2.1.88). Catalysed by RHH-type transcriptional regulator, proline utilization regulon repressor / proline dehydrogenase / delta 1-pyrroline-5-carboxylate dehydrogenase: putA (ELE36_18540).
* (S)-1-Pyrroline-5-carboxylate <=> L-Glutamate. (S)-1-Pyrroline-5-carboxylate + NADP+ + 2 H2O <=> L-Glutamate + NADPH + H+ (R00708, EC 1.2.1.88). Catalysed by RHH-type transcriptional regulator, proline utilization regulon repressor / proline dehydrogenase / delta 1-pyrroline-5-carboxylate dehydrogenase: putA.
* L-Alanine <=> Pyruvate. L-Alanine + 2-Oxoglutarate <=> Pyruvate + L-Glutamate (R00258, EC 2.6.1.2). Catalysed by alanine-synthesizing transaminase: ELE36_01745.
* Pyruvate => L-Alanine. L-Alanine + NAD+ + H2O <=> Pyruvate + Ammonia + NADH + H+ (R00396, EC 1.4.1.1). Catalysed by alanine dehydrogenase: ald (ELE36_09225).
* 2-Oxosuccinamate => Oxaloacetate. 2-Oxosuccinamate + H2O <=> Oxaloacetate + Ammonia (R00348, EC 3.5.1.3). Catalysed by omega-amidase: ELE36_08065.
* L-Aspartate <=> Oxaloacetate. L-Aspartate + 2-Oxoglutarate <=> Oxaloacetate + L-Glutamate (R00355, EC 2.6.1.1). Catalysed by aspartate aminotransferase: ELE36_14815.
* L-Aspartate => Oxaloacetate. L-Aspartate + H2O + Oxygen <=> Oxaloacetate + Ammonia + Hydrogen peroxide (R00357, EC 1.4.3.16). Catalysed by L-aspartate oxidase: ELE36_15525.
* L-Asparagine => L-Aspartate. L-Asparagine + H2O <=> L-Aspartate + Ammonia (R00485, EC 3.5.1.1). Catalysed by L-asparaginase: ELE36_15270; L-asparaginase / beta-aspartyl-peptidase: ELE36_15835.
* L-Aspartate <=> D-Aspartate (R00491, EC 5.1.1.13). Catalysed by aspartate racemase: ELE36_12955, ELE36_19875.
* L-Aspartate <=> L-Asparagine. ATP + L-Aspartate + L-Glutamine + H2O <=> AMP + Diphosphate + L-Asparagine + L-Glutamate (R00578, EC 6.3.5.4). Catalysed by asparagine synthase (glutamine-hydrolysing): asnB (ELE36_09505).
* L-Aspartate => N6-(1,2-Dicarboxyethyl)-AMP. GTP + IMP + L-Aspartate <=> GDP + Orthophosphate + N6-(1,2-Dicarboxyethyl)-AMP (R01135, EC 6.3.4.4). Catalysed by adenylosuccinate synthase: ELE36_05470.
* N6-(1,2-Dicarboxyethyl)-AMP => Fumarate. N6-(1,2-Dicarboxyethyl)-AMP <=> Fumarate + AMP (R01083, EC 4.3.2.2). Catalysed by adenylosuccinate lyase: ELE36_08925.
* L-Aspartate => N-Carbamoyl-L-aspartate. Carbamoyl phosphate + L-Aspartate <=> Orthophosphate + N-Carbamoyl-L-aspartate (R01397, EC 2.1.3.2). Catalysed by aspartate carbamoyltransferase catalytic subunit: ELE36_16020.
* L-Aspartate => N-(L-Arginino)succinate. ATP + L-Citrulline + L-Aspartate <=> AMP + Diphosphate + N-(L-Arginino)succinate (R01954, EC 6.3.4.5). Catalysed by argininosuccinate synthase: ELE36_07720.
* N-(L-Arginino)succinate => Fumarate. N-(L-Arginino)succinate <=> Fumarate + L-Arginine (R01086, EC 4.3.2.1). Catalysed by argininosuccinate lyase: argH (ELE36_07740).
